Autophagy
Equus caballus pathway, WikiPathways WP4923
This pathway was inferred from Homo sapiens pathway WP4923.gpml (WP4923_r140969) with a 100.0% conversion rate.
Classified as: autophagy pathway; cell death pathway

Autophagy is a process by which cells degrade intracellular components, including organelles, proteins, and foreign bodies. Autophagy is inhibited by mTORC1 and activated by AMPK. The process requires four steps: initiation, formation, membrane expansion, and maturation.  These steps are characterized by the structures that are roughly represented by the depicted structures: the omegasome, phagophore, autophagosome and autolysosome. It requires formation of the autophagosome, a double-membrane structure filled with the isolated cytoplasmic material that the cell is removing. The autophagosome eventually fuses with the lysosome to form the autolysosome.

How the pathway is wired (the order is not curated; it follows the arrows of the diagram):
1. AMPK (PRKAG1, PRKAA2, PRKAA1, PRKAG2, PRKAB2, PRKAG3, PRKAB1) inhibits AKT1S1:MLST8:MTOR:RPTOR:DEPTOR complex
2. AMPK (PRKAG1, PRKAA2, PRKAA1, PRKAG2, PRKAB2, PRKAG3, PRKAB1) is converted to ATG14:2xPIK3R4:2xPIK3C3:2xBECN1:AMBRA1:UVRAG complex
3. AMPK (PRKAG1, PRKAA2, PRKAA1, PRKAG2, PRKAB2, PRKAG3, PRKAB1) is converted to ULK1:ATG101:RB1CC1:ATG13 complex
4. AKT1S1:MLST8:MTOR:RPTOR:DEPTOR complex inhibits ATG14:2xPIK3R4:2xPIK3C3:2xBECN1:AMBRA1:UVRAG complex
5. AKT1S1:MLST8:MTOR:RPTOR:DEPTOR complex inhibits ULK1:ATG101:RB1CC1:ATG13 complex
6. ATG14:2xPIK3R4:2xPIK3C3:2xBECN1:AMBRA1:UVRAG complex is converted to PtdIns3P
7. ULK1:ATG101:RB1CC1:ATG13 complex is converted to Phagophore (PtdIns3P)
8. Phagophore (PtdIns3P) is converted to (ATG5, PE, WIPI2, ATG16L1, ATG12, PtdIns3P, MAP1LC3B)
9. (ATG5, PE, WIPI2, ATG16L1, ATG12, PtdIns3P, MAP1LC3B) is converted to Autophagosome
10. Autophagosome + Lysosome is converted to Autolysosome
11. MAP1LC3B binds (ATG7, MAP1LC3B)
12. (ATG7, MAP1LC3B) is converted to ATG3
13. ATG3 binds MAP1LC3B
14. ATG9A is converted to endoplasmic reticulum
15. endoplasmic reticulum is converted to Phagophore (PtdIns3P)
16. Omegasome is converted to endoplasmic reticulum
17. ATG9A is converted to Autophagosome
18. ATG9A is converted to (ATG5, PE, WIPI2, ATG16L1, ATG12, PtdIns3P, MAP1LC3B)

Members (30): ATG14, PIK3R4, PRKAG1, ATG5, PRKAA2, AKT1S1, PIK3C3, BECN1, MAP1LC3B, AMBRA1, ATG3, WIPI2, PRKAA1, ULK1, PRKAG2, ATG16L1, MLST8, UVRAG, PRKAB2, MTOR, ATG101, PRKAG3, ATG9A, RPTOR, ATG12, RB1CC1, DEPTOR, PRKAB1, ATG7, ATG13

Compounds: PE (CHEBI:16038), PtdIns3P (CHEBI:17283)

Diagram labels: mTORC1; ULK1 complex; PtdIns3K complex; Phagophore; Initiation; Formation; Membrane expansion; Maturation
Literature for components:
- PRKAA1: PMID 30140075
References:
- Kim BW et al. . PMID 30081750
- Jang M et al. (2018) AMPK contributes to autophagosome maturation and lysosomal fusion. Sci Rep. PMID 30140075
- Yu L et al. (2018) Autophagy pathway: Cellular and molecular mechanisms. Autophagy. PMID 28933638
- Tamargo-Gómez I et al. (2018) AMPK: Regulation of Metabolic Dynamics in the Context of Autophagy. Int J Mol Sci. PMID 30501132